Organism: Hydrogenimonas thermophila. Proteins placed by automatic annotation (unreviewed entries).

Sub-pathway: UDP-N-acetyl-alpha-D-glucosamine from N-acetyl-alpha-D-glucosamine 1-phosphate
Step 1 of 1: UDP-N-acetylglucosamine diphosphorylase (EC 2.7.7.23); glucosamine-1-phosphate N-acetyltransferase (EC 2.3.1.157). Genes: glmU (SAMN05216234_1359, A0A1I5SME8)
  N-acetyl-alpha-D-glucosamine 1-phosphate + UTP + H(+) = UDP-N-acetyl-alpha-D-glucosamine + diphosphate [RHEA:13509]
  alpha-D-glucosamine 1-phosphate + acetyl-CoA = N-acetyl-alpha-D-glucosamine 1-phosphate + CoA + H(+) [RHEA:13725]

Pathway: UDP-N-acetyl-alpha-D-glucosamine biosynthesis (nucleotide-sugar biosynthesis) in Hydrogenimonas thermophila.
